Organism: Actinidia chinensis
Source: MapMan bin assignment (PLAZA 5.0)

Ribose-phosphate diphosphokinase (3):
Actinidia08141, Actinidia06117, Actinidia11178

ATP phosphoribosyl transferase (2):
Actinidia39012 Actinidia00185

Bifunctional phosphoribosyl-ATP diphosphatase and phosphoribosyl-AMP cyclohydrolase (2):
Actinidia19546, Actinidia37713

Phosphoribosyl-formimino-AICAR-phosphate isomerase (1):
Actinidia05427

Imidazoleglycerol-phosphate synthase (1):
Actinidia10742

Imidazoleglycerol-phosphate dehydratase (3):
Actinidia36959, Actinidia40147, Actinidia40148

Histidinol-phosphate aminotransferase (1):
Actinidia04312

Histidinol-phosphate phosphatase (1):
Actinidia00549

Histidinol dehydrogenase (1):
Actinidia34688

MapMan bin: Amino acid metabolism > biosynthesis > glutamate family > histidine
Identifier: 4.1.1.2
Parent bin: Amino acid metabolism > biosynthesis > glutamate family
Child terms with annotated genes: Amino acid metabolism > biosynthesis > glutamate family > histidine > ribose-phosphate diphosphokinase (3); Amino acid metabolism > biosynthesis > glutamate family > histidine > ATP phosphoribosyl transferase (2); Amino acid metabolism > biosynthesis > glutamate family > histidine > bifunctional phosphoribosyl-ATP diphosphatase and phosphoribosyl-AMP cyclohydrolase (2); Amino acid metabolism > biosynthesis > glutamate family > histidine > phosphoribosyl-formimino-AICAR-phosphate isomerase (1); Amino acid metabolism > biosynthesis > glutamate family > histidine > imidazoleglycerol-phosphate synthase (1); Amino acid metabolism > biosynthesis > glutamate family > histidine > imidazoleglycerol-phosphate dehydratase (3); Amino acid metabolism > biosynthesis > glutamate family > histidine > histidinol-phosphate aminotransferase (1); Amino acid metabolism > biosynthesis > glutamate family > histidine > histidinol-phosphate phosphatase (1); Amino acid metabolism > biosynthesis > glutamate family > histidine > histidinol dehydrogenase (1)
